Organism: Roseivivax lentus. Proteins placed by automatic annotation (unreviewed entries).

Sub-pathway: glutathione from L-cysteine and L-glutamate
Step 2 of 2: glutathione synthase (EC 6.3.2.3). Genes: gshB (SAMN05421759_102202, A0A1N7KYZ5)
  gamma-L-glutamyl-L-cysteine + glycine + ATP = glutathione + ADP + phosphate + H(+) [RHEA:13557]

Pathway: glutathione biosynthesis (sulfur metabolism) in Roseivivax lentus.
